Organism: Collinsella aerofaciens C11, genome GCF_003856815.1 (Actinomycetota); 3 of 8 orthologous groups of one pathway present.

- PlsC, 1-acyl-sn-glycerol-3-phosphate acyltransferase (COG0204; EC 2.3.1.51): CV096_RS04870 (WP_124786165.1, 242 aa)
  a 1-acyl-sn-glycero-3-phosphate + an acyl-CoA = a 1,2-diacyl-sn-glycero-3-phosphate + CoA
- CdsA, CDP-diglyceride synthetase (COG0575; EC 2.7.7.41): CV096_RS04455 (WP_233502990.1, 304 aa)
  a 1,2-diacyl-sn-glycero-3-phosphate + CTP + H(+) = a CDP-1,2-diacyl-sn-glycerol + diphosphate
- PgsA, Phosphatidylglycerophosphate synthase (COG0558; EC 2.7.8.5): CV096_RS04665 (WP_231500751.1, 182 aa), CV096_RS04780 (WP_089573364.1, 234 aa)
  a CDP-1,2-diacyl-sn-glycerol + sn-glycerol 3-phosphate = a 1,2-diacyl-sn-glycero-3-phospho-(1'-sn-glycero-3'-phosphate) + CMP + H(+)
Not found in this genome: PlsB (COG2937), Cls (COG1502), Psd (COG0688), PgpA (COG1267), PgpB (COG0671)

Pathway or system: Phospholipid biosynthesis.
